Homologous recombination - Weissella viridescens
KEGG pathway wvr03440
Organism: Weissella viridescens (Prokaryotes > Bacteria > Bacilli > Weissella)
Derived from the reference map by orthology, which does not show that the pathway is active here.
Class: Genetic Information Processing > Replication and repair

Genes:
- recJ (IE337_05390): single-stranded-DNA-specific exonuclease RecJ [K07462; EC 3.1.-.-]
- ssb (IE337_07210): single-stranded DNA-binding protein [K03111]
- recF (IE337_00005): DNA replication/repair protein RecF [K03629]
- recO (IE337_03255): DNA repair protein RecO [K03584]
- recR (IE337_00835): recombination protein RecR [K06187]
- recA (IE337_05510): recombinase RecA [K03553]
- polA (IE337_03890): DNA polymerase I [K02335; EC 2.7.7.7]
- ruvA (IE337_03335): Holliday junction branch migration protein RuvA [K03550]
- ruvB (IE337_03340): Holliday junction branch migration DNA helicase RuvB [K03551; EC 5.6.2.4]
- recG (IE337_02955): ATP-dependent DNA helicase RecG [K03655; EC 5.6.2.4]
- IE337_02855: ATP-dependent RecD-like DNA helicase [K03581; EC 3.1.11.5]
- IE337_05295: DNA polymerase III subunit alpha [K02337; EC 2.7.7.7]
- IE337_06815: PolC-type DNA polymerase III [K03763; EC 2.7.7.7]
- dnaN (IE337_00015): DNA polymerase III subunit beta [K02338; EC 2.7.7.7]
- dnaX (IE337_00825): DNA polymerase III subunit gamma/tau [K02343; EC 2.7.7.7]
- holA (IE337_03435): DNA polymerase III subunit delta [K02340; EC 2.7.7.7]
- holB (IE337_00855): DNA polymerase III subunit delta' [K02341; EC 2.7.7.7]
- IE337_06365: 3'-5' exonuclease [K02342; EC 2.7.7.7]
- priA (IE337_02900): primosomal protein N' [K04066; EC 5.6.2.4]
